# Pentose phosphate pathway - Brucella abortus 2308
KEGG pathway bmf00030
Organism: Brucella abortus 2308 (Prokaryotes > Bacteria > Alphaproteobacteria > Brucella)
Genes are placed on KEGG's reference pathway by orthology. The organism may not use every step.
Class: Metabolism > Carbohydrate metabolism

Pentose phosphate pathway, oxidative phase, glucose-6P => ribulose-5P (module M00006, complete in this genome):
1) beta-D-Glucose 6-phosphate => D-Glucono-1,5-lactone 6-phosphate. beta-D-Glucose 6-phosphate + NADP+ <=> D-Glucono-1,5-lactone 6-phosphate + NADPH + H+ (R02736, EC 1.1.1.363, 1.1.1.49). Catalysed by glucose-6-phosphate 1-dehydrogenase: BAB2_0460. Alternatively: beta-D-Glucose 6-phosphate + NAD+ <=> D-Glucono-1,5-lactone 6-phosphate + NADH + H+ (R10907, EC 1.1.1.363). Catalysed by glucose-6-phosphate 1-dehydrogenase: BAB2_0460.
2) D-Glucono-1,5-lactone 6-phosphate => 6-Phospho-D-gluconate. D-Glucono-1,5-lactone 6-phosphate + H2O <=> 6-Phospho-D-gluconate (R02035, EC 3.1.1.31). Catalysed by 6-phosphogluconolactonase: pgl (BAB2_0459).
3) 6-Phospho-D-gluconate => D-Ribulose 5-phosphate. 6-Phospho-D-gluconate + NADP+ <=> D-Ribulose 5-phosphate + CO2 + NADPH + H+ (R01528, EC 1.1.1.44). Catalysed by 6-phosphogluconate dehydrogenase: gnd (BAB2_0109). Alternatively: 6-Phospho-D-gluconate + NAD+ <=> D-Ribulose 5-phosphate + CO2 + NADH + H+ (R10221, EC 1.1.1.343). Catalysed by 6-phosphogluconate dehydrogenase: gnd.

Entner-Doudoroff pathway, glucose-6P => glyceraldehyde-3P + pyruvate (module M00008, complete in this genome):
1) beta-D-Glucose 6-phosphate => D-Glucono-1,5-lactone 6-phosphate. Reaction R02736 (BAB2_0460), as in step 1 of module M00006.
2) D-Glucono-1,5-lactone 6-phosphate => 6-Phospho-D-gluconate. Reaction R02035 (pgl), as in step 2 of module M00006.
3) 6-Phospho-D-gluconate => 2-Dehydro-3-deoxy-6-phospho-D-gluconate. 6-Phospho-D-gluconate <=> 2-Dehydro-3-deoxy-6-phospho-D-gluconate + H2O (R02036, EC 4.2.1.12). Catalysed by phosphogluconate dehydratase: BAB2_0458.
4) 2-Dehydro-3-deoxy-6-phospho-D-gluconate <=> D-Glyceraldehyde 3-phosphate + Pyruvate (R05605, EC 4.1.2.14). Catalysed by 2-dehydro-3-deoxyphosphogluconate aldolase / (4S)-4-hydroxy-2-oxoglutarate aldolase: BAB2_0083.

Pentose phosphate pathway (Pentose phosphate cycle) (module M00004, partly present):
1) beta-D-Glucose 6-phosphate => D-Glucono-1,5-lactone 6-phosphate. Reaction R02736 (BAB2_0460), as in step 1 of module M00006. Alternatively: Reaction R10907 (BAB2_0460), as in step 1 of module M00006.
2) D-Glucono-1,5-lactone 6-phosphate => 6-Phospho-D-gluconate. Reaction R02035 (pgl), as in step 2 of module M00006.
3) 6-Phospho-D-gluconate => D-Ribulose 5-phosphate. Reaction R01528 (gnd), as in step 3 of module M00006. Alternatively: Reaction R10221 (gnd), as in step 3 of module M00006.
4) D-Ribulose 5-phosphate <=> D-Xylulose 5-phosphate (R01529, EC 5.1.3.1). Catalysed by ribulose-phosphate 3-epimerase: rpe (BAB1_0869).
5) From the product of step 3: D-Ribulose 5-phosphate <=> D-Ribose 5-phosphate. Reaction R01056. No gene is listed for this step.
6) D-Ribose 5-phosphate + D-Xylulose 5-phosphate <=> Sedoheptulose 7-phosphate + D-Glyceraldehyde 3-phosphate. Sedoheptulose 7-phosphate + D-Glyceraldehyde 3-phosphate <=> D-Ribose 5-phosphate + D-Xylulose 5-phosphate (R01641, EC 2.2.1.1). Catalysed by transketolase: tkt (BAB1_1740).
7) Sedoheptulose 7-phosphate + D-Glyceraldehyde 3-phosphate <=> D-Erythrose 4-phosphate + D-Fructose 6-phosphate (R08575, EC 2.2.1.2). Catalysed by transaldolase: BAB1_1813.
8) D-Erythrose 4-phosphate + D-Xylulose 5-phosphate <=> D-Fructose 6-phosphate + D-Glyceraldehyde 3-phosphate. D-Fructose 6-phosphate + D-Glyceraldehyde 3-phosphate <=> D-Erythrose 4-phosphate + D-Xylulose 5-phosphate (R01067, EC 2.2.1.1). Catalysed by transketolase: tkt.
9) D-Fructose 6-phosphate <=> alpha-D-Glucose 6-phosphate. alpha-D-Glucose 6-phosphate <=> D-Fructose 6-phosphate (R13199, EC 5.3.1.9). Catalysed by glucose-6-phosphate isomerase: BAB1_0316.
10) alpha-D-Glucose 6-phosphate <=> beta-D-Glucose 6-phosphate (R02739, EC 5.3.1.9). Catalysed by glucose-6-phosphate isomerase: BAB1_0316.

Further reactions:
D-Fructose 1,6-bisphosphate <=> D-Glyceraldehyde 3-phosphate. D-Fructose 1,6-bisphosphate <=> Glycerone phosphate + D-Glyceraldehyde 3-phosphate (R01068, EC 4.1.2.13). Catalysed by fructose-bisphosphate aldolase, class II: fbaA (BAB2_0365).
D-Ribose 5-phosphate <=> 5-Phospho-alpha-D-ribose 1-diphosphate. ATP + D-Ribose 5-phosphate <=> AMP + 5-Phospho-alpha-D-ribose 1-diphosphate (R01049, EC 2.7.6.1). Catalysed by ribose-phosphate pyrophosphokinase: BAB1_1549.
D-Xylulose 5-phosphate => D-Glyceraldehyde 3-phosphate. D-Xylulose 5-phosphate + Orthophosphate <=> Acetyl phosphate + D-Glyceraldehyde 3-phosphate + H2O (R01621, EC 4.1.2.9). Catalysed by xylulose-5-phosphate/fructose-6-phosphate phosphoketolase: BAB2_0836.
D-Fructose 1,6-bisphosphate => D-Fructose 6-phosphate. D-Fructose 1,6-bisphosphate + H2O <=> D-Fructose 6-phosphate + Orthophosphate (R00762, EC 3.1.3.11). Catalysed by fructose-1,6-bisphosphatase I: BAB2_0364; fructose-1,6-bisphosphatase II / sedoheptulose-1,7-bisphosphatase: glpX (BAB1_1292).
alpha-D-Glucose 6-phosphate <=> beta-D-Fructose 6-phosphate (R02740, EC 5.3.1.9). Catalysed by glucose-6-phosphate isomerase: BAB1_0316.
D-Glycerate => 2-Phospho-D-glycerate. D-Glycerate + ATP <=> 2-Phospho-D-glycerate + ADP (R08572, EC 2.7.1.165). Catalysed by glycerate 2-kinase: BAB1_0384.
D-Ribose <=> D-Ribose 5-phosphate. ATP + D-Ribose <=> ADP + D-Ribose 5-phosphate (R01051, EC 2.7.1.15). Catalysed by ribokinase: BAB2_0004.
alpha-D-Ribose 1-phosphate <=> D-Ribose 5-phosphate (R01057, EC 5.4.2.2). Catalysed by phosphoglucomutase: pgm (BAB1_0055).
Deoxyribose <=> 2-Deoxy-D-ribose 5-phosphate. 2-Deoxy-D-ribose 5-phosphate + ADP <=> Deoxyribose + ATP (R02750, EC 2.7.1.15). Catalysed by ribokinase: BAB2_0004.
D-Ribose 1,5-bisphosphate => 5-Phospho-alpha-D-ribose 1-diphosphate. D-Ribose 1,5-bisphosphate + ATP <=> 5-Phospho-alpha-D-ribose 1-diphosphate + ADP (R06836, EC 2.7.4.23). Catalysed by ribose 1,5-bisphosphokinase: BAB1_1123.

Modules complete in this genome:
PRPP biosynthesis, ribose-5P => PRPP (M00005)
Pentose phosphate pathway, oxidative phase, glucose-6P => ribulose-5P (M00006)
Entner-Doudoroff pathway, glucose-6P => glyceraldehyde-3P + pyruvate (M00008)
